EMBL GEMs Desulfonispora thiosulfatigenes DSM 11270: Cofactor and Prosthetic Group Biosynthesis
Organism: Desulfonispora thiosulfatigenes DSM 11270
83 reactions and 67 genes.
The model file names no subsystems; reactions are grouped by the subsystem or pathway that their identifiers have in BiGG, VMH, KEGG or MetaCyc, so a group may be only a fragment of its pathway.

1. 4-amino-4-deoxychorismate synthase (ADCS), EC 2.6.1.85
   Chorismate + L-Glutamine => 4-amino-4-deoxychorismate + L-Glutamate  (cytosol)
   Genes: WP_084054358.1 and WP_084054359.1

2. 4-aminobenzoate synthase (ADCL), EC 4.1.3.38
   4-amino-4-deoxychorismate => 4-Aminobenzoate + H+ + Pyruvate  (cytosol)
   Genes: WP_084054228.1 or WP_084054357.1

3. 1-deoxy-D-xylulose 5-phosphate synthase (DXPS), EC 2.2.1.7
   Glyceraldehyde 3-phosphate + H+ + Pyruvate => CO2 + 1-deoxy-D-xylulose 5-phosphate  (cytosol)
   Genes: WP_084054105.1

4. 1-deoxy-D-xylulose reductoisomerase (DXPRIi), EC 1.1.1.267
   1-deoxy-D-xylulose 5-phosphate + H+ + NADPH => 2-C-methyl-D-erythritol 4-phosphate + NADP+  (cytosol)
   Genes: WP_084053959.1

5. 2-C-methyl-D-erythritol 4-phosphate cytidylyltransferase (MEPCT), EC 2.7.7.60
   2-C-methyl-D-erythritol 4-phosphate + CTP + H+ => 4-(cytidine 5'-diphospho)-2-C-methyl-D-erythritol + Diphosphate  (cytosol)
   Genes: WP_084052371.1

6. 4-(cytidine 5'-diphospho)-2-C-methyl-D-erythritol kinase (CDPMEK), EC 2.7.1.148
   4-(cytidine 5'-diphospho)-2-C-methyl-D-erythritol + ATP => 2-phospho-4-(cytidine 5'-diphospho)-2-C-methyl-D-erythritol + ADP + H+  (cytosol)
   Genes: WP_084052568.1

7. 2-C-methyl-D-erythritol 2,4-cyclodiphosphate synthase (MECDPS), EC 4.6.1.12
   2-phospho-4-(cytidine 5'-diphospho)-2-C-methyl-D-erythritol => 2-C-methyl-D-erythritol 2,4-cyclodiphosphate + CMP  (cytosol)
   Genes: WP_084052370.1

8. 2C-methyl-D-erythritol 2,4 cyclodiphosphate dehydratase (MECDPDH2)
   2-C-methyl-D-erythritol 2,4-cyclodiphosphate + NADH => 1-hydroxy-2-methyl-2-(E)-butenyl 4-diphosphate + H2O + NAD+  (cytosol)
   Genes: WP_084054269.1

9. 1-hydroxy-2-methyl-2-(E)-butenyl 4-diphosphate reductase (dmpp) (DMPPS), EC 1.17.1.2
   H+ + 1-hydroxy-2-methyl-2-(E)-butenyl 4-diphosphate + NADH => Dimethylallyl diphosphate + H2O + NAD+  (cytosol)
   Genes: WP_084054022.1

10. Dimethylallyltranstransferase (DMATT), EC 2.5.1.1
   Dimethylallyl diphosphate + Isopentenyl diphosphate => Geranyl diphosphate + Diphosphate  (cytosol)
   Genes: WP_084054103.1

11. Geranyltranstransferase (GRTT), EC 2.5.1.10
   Geranyl diphosphate + Isopentenyl diphosphate => Farnesyl diphosphate + Diphosphate  (cytosol)
   Genes: WP_084052271.1 or WP_084054103.1

12. Octaprenyl pyrophosphate synthase (OCTDPS), EC 2.5.1.90
   Farnesyl diphosphate + 5 Isopentenyl diphosphate => All-trans-Octaprenyl diphosphate + 5 Diphosphate  (cytosol)

13. 1,4-dihydroxy-2-naphthoate octaprenyltransferase (DHNAOT4), EC 2.5.1.74
   1,4-Dihydroxy-2-naphthoate + H+ + All-trans-Octaprenyl diphosphate => 2-Demethylmenaquinol 8 + CO2 + Diphosphate  (cytosol)

14. S-adenosylmethione:2-demthylmenaquinole methyltransferase (menaquinone 8) (AMMQLT8), EC 2.1.1.163
   2-Demethylmenaquinol 8 + S-Adenosyl-L-methionine => S-Adenosyl-L-homocysteine + H+ + Menaquinol 8  (cytosol)
   Genes: WP_084051878.1 or WP_084053019.1

15. Undecaprenyl diphosphate synthase (UDCPDPS), EC 2.5.1, 2.5.1.31, 2.5.1.
   Farnesyl diphosphate + 8 Isopentenyl diphosphate => 8 Diphosphate + Undecaprenyl diphosphate  (cytosol)
   Genes: WP_084052271.1 or WP_084053956.1

16. Isopentenyl-diphosphate D-isomerase (IPDDI), EC 5.3.3.2
   Isopentenyl diphosphate <=> Dimethylallyl diphosphate  (cytosol)
   Genes: WP_084054023.1

17. 1-hydroxy-2-methyl-2-(E)-butenyl 4-diphosphate reductase (ipdp) (IPDPS), EC 1.17.1.2
   H+ + 1-hydroxy-2-methyl-2-(E)-butenyl 4-diphosphate + NADH => H2O + Isopentenyl diphosphate + NAD+  (cytosol)
   Genes: WP_084054022.1

18. Thiazole phosphate synthesis (THZPSN)
   ATP + L-Cysteine + 1-deoxy-D-xylulose 5-phosphate + L-Tyrosine => 4-Methyl-5-(2-phosphoethyl)-thiazole + L-Alanine + AMP + CO2 + H+ + H2O + Diphosphate + 4-Hydroxy-benzyl alcohol  (cytosol)
   Genes: WP_084052661.1 or (WP_084052662.1 and WP_084052966.1)

19. Thiamine-phosphate diphosphorylase (TMPPP), EC 2.5.1.3
   2-Methyl-4-amino-5-hydroxymethylpyrimidine diphosphate + 4-Methyl-5-(2-phosphoethyl)-thiazole + H+ => Diphosphate + Thiamin monophosphate  (cytosol)
   Genes: WP_084052659.1 or WP_084052792.1

20. Thiamine-phosphate kinase (TMPK), EC 2.7.4.16
   ATP + Thiamin monophosphate => ADP + Thiamine diphosphate  (cytosol)
   Genes: WP_084054062.1

21. Dihydrofolate synthase (DHFS), EC 6.3.2.17
   ATP + Dihydropteroate + L-Glutamate => ADP + 7,8-Dihydrofolate + H+ + Phosphate  (cytosol)
   Genes: WP_084053512.1

22. Dihydrofolate reductase (DHFR), EC 1.5.1.3
   7,8-Dihydrofolate + H+ + NADPH <=> NADP+ + 5,6,7,8-Tetrahydrofolate  (cytosol)

23. Glutamyl-tRNA synthetase (GLUTRS), EC 6.1.1.24
   ATP + L-Glutamate + TRNA (Glu) => AMP + L-Glutamyl-tRNA(Glu) + Diphosphate  (cytosol)
   Genes: WP_084052369.1

24. Glutamyl-tRNA reductase (GLUTRR), EC 1.2.1.70
   L-Glutamyl-tRNA(Glu) + H+ + NADPH => L-Glutamate 1-semialdehyde + NADP+ + TRNA (Glu)  (cytosol)
   Genes: WP_084053982.1

25. Glutamate-1-semialdehyde aminotransferase (G1SAT), EC 5.4.3.8
   L-Glutamate 1-semialdehyde <=> 5-Amino-4-oxopentanoate  (cytosol)
   Genes: WP_084053987.1

26. Porphobilinogen synthase (PPBNGS), EC 4.2.1.24
   2 5-Amino-4-oxopentanoate => H+ + 2 H2O + Porphobilinogen  (cytosol)
   Genes: WP_084053985.1

27. Hydroxymethylbilane synthase (HMBS), EC 4.3.1.8
   H2O + 4 Porphobilinogen => Hydroxymethylbilane + 4 Ammonium  (cytosol)
   Genes: WP_084053983.1

28. Uroporphyrinogen-III synthase (UPP3S), EC 4.2.1.75
   Hydroxymethylbilane => H2O + Uroporphyrinogen III  (cytosol)
   Genes: WP_084053984.1

29. Uroporphyrinogen methyltransferase (UPP3MT), EC 2.1.1.107
   2 S-Adenosyl-L-methionine + Uroporphyrinogen III => 2 S-Adenosyl-L-homocysteine + Dihydrosirohydrochlorin + H+  (cytosol)
   Genes: WP_084053981.1 or WP_084053984.1

30. Sirohydrochlorin dehydrogenase (NAD) (SHCHD2), EC 1.3.1.76
   Dihydrosirohydrochlorin + NAD+ => H+ + NADH + Sirohydrochlorin  (cytosol)
   Genes: WP_084053981.1

31. Sirohydrochlorin ferrochelatase (SHCHF), EC 4.99.1.4
   Fe2+ + Sirohydrochlorin => 3 H+ + Siroheme  (cytosol)
   Genes: WP_084053981.1

32. O-Phospho-4-hydroxy-L-threonine:2-oxoglutarate aminotransferase (OHPBAT), EC 2.6.1.52
   L-Glutamate + 2-Oxo-3-hydroxy-4-phosphobutanoate <=> 2-Oxoglutarate + O-Phospho-4-hydroxy-L-threonine  (cytosol)

33. 4-Hydroxy-L-threonine synthase (4HTHRS), EC 4.2.3.1
   H2O + O-Phospho-4-hydroxy-L-threonine => 4-Hydroxy-L-threonine + Phosphate  (cytosol)
   Genes: WP_084054427.1

34. 4-Hydroxy-L-threonine kinase (4HTHRK), EC 2.7.1
   4-Hydroxy-L-threonine + ATP => ADP + H+ + O-Phospho-4-hydroxy-L-threonine  (cytosol)

35. 4-amino-2-methyl-5-phosphomethylpyrimidine synthetase (AMPMS2)
   5-amino-1-(5-phospho-D-ribosyl)imidazole + H2O + NAD+ => 4-Amino-2-methyl-5-phosphomethylpyrimidine + 2 Formate + 3 H+ + NADH  (cytosol)
   Genes: WP_084052790.1

36. Phosphomethylpyrimidine kinase (PMPK), EC 2.7.4.7
   4-Amino-2-methyl-5-phosphomethylpyrimidine + ATP => 2-Methyl-4-amino-5-hydroxymethylpyrimidine diphosphate + ADP  (cytosol)
   Genes: WP_084052794.1

37. Aspartate 1-decarboxylase (ASP1DC), EC 4.1.1.15
   L-Aspartate + H+ => Beta-Alanine + CO2  (cytosol)
   Genes: WP_084053593.1

38. Pantothenate synthase (PANTS), EC 6.3.2.1
   Beta-Alanine + ATP + (R)-Pantoate => AMP + H+ + (R)-Pantothenate + Diphosphate  (cytosol)
   Genes: WP_084053595.1

39. Pantothenate kinase (PNTK), EC 2.7.1.33
   ATP + (R)-Pantothenate => D-4'-Phosphopantothenate + ADP + H+  (cytosol)
   Genes: WP_084052526.1

40. Phosphopantothenate-cysteine ligase (PPNCL2), EC 6.3.2.5
   D-4'-Phosphopantothenate + CTP + L-Cysteine => N-((R)-4-Phosphopantothenoyl)-L-cysteine + CMP + H+ + Diphosphate  (cytosol)
   Genes: WP_084053797.1

41. Phosphopantothenoylcysteine decarboxylase (PPCDC), EC 4.1.1.36
   N-((R)-4-Phosphopantothenoyl)-L-cysteine + H+ => CO2 + Pantetheine 4'-phosphate  (cytosol)
   Genes: WP_084053797.1

42. Pantetheine-phosphate adenylyltransferase (PTPATi), EC 2.7.7.3
   ATP + H+ + Pantetheine 4'-phosphate => Dephospho-CoA + Diphosphate  (cytosol)
   Genes: WP_084052242.1

43. Dephospho-CoA kinase (DPCOAK), EC 2.7.1.24
   ATP + Dephospho-CoA => ADP + CoA + H+  (cytosol)
   Genes: WP_084053764.1

44. L-aspartate oxidase (ASPO3)
   L-Aspartate + Ubiquinone-8 => H+ + Iminoaspartate + Ubiquinol-8  (cytosol)
   Genes: WP_084053603.1

45. Quinolinate synthase (QULNS), EC 2.5.1.72
   Dihydroxyacetone phosphate + Iminoaspartate => 2 H2O + Phosphate + Quinolinate  (cytosol)
   Genes: WP_084053601.1

46. Nicotinate-nucleotide diphosphorylase (carboxylating) (NNDPR), EC 2.4.2.19
   2 H+ + 5-Phospho-alpha-D-ribose 1-diphosphate + Quinolinate => CO2 + Nicotinate D-ribonucleotide + Diphosphate  (cytosol)
   Genes: WP_084053605.1

47. L-aspartate oxidase (ASPO4)
   L-Aspartate + Menaquinone 8 => H+ + Iminoaspartate + Menaquinol 8  (cytosol)
   Genes: WP_084053603.1

48. L-aspartate oxidase (ASPO5), EC 1.5.99
   L-Aspartate + Fumarate => H+ + Iminoaspartate + Succinate  (cytosol)
   Genes: WP_084053603.1

49. L-aspartate oxidase (ASPO6), EC 1.4.3.16
   L-Aspartate + O2 => H+ + Hydrogen peroxide + Iminoaspartate  (cytosol)
   Genes: WP_084053603.1

50. Biotin synthase (BTS3r), EC 2.8.1.6
   Dethiobiotin + 2 Sulfur <=> Biotin + Hydrogen sulfide  (cytosol)
   Genes: WP_084054456.1

51. 3,4-Dihydroxy-2-butanone-4-phosphate synthase (DB4PS), EC 4.1.99.12
   D-Ribulose 5-phosphate => 3,4-dihydroxy-2-butanone 4-phosphate + Formate + H+  (cytosol)
   Genes: WP_084053738.1

52. Riboflavin synthase (RBFSa), EC 2.5.1.78
   4-(1-D-Ribitylamino)-5-aminouracil + 3,4-dihydroxy-2-butanone 4-phosphate => 6,7-Dimethyl-8-(1-D-ribityl)lumazine + 2 H2O + Phosphate  (cytosol)
   Genes: WP_084053740.1 or (WP_084053736.1 and WP_084053740.1)

53. Riboflavin synthase (RBFSb), EC 2.5.1.9
   2 6,7-Dimethyl-8-(1-D-ribityl)lumazine => 4-(1-D-Ribitylamino)-5-aminouracil + Riboflavin  (cytosol)
   Genes: WP_084053740.1 or (WP_084053736.1 and WP_084053740.1)

54. Riboflavin kinase (RBFK), EC 2.7.1.26
   ATP + Riboflavin => ADP + FMN + H+  (cytosol)
   Genes: WP_084053973.1

55. FMN adenylyltransferase (FMNAT), EC 2.7.7.2
   ATP + FMN + H+ => FAD + Diphosphate  (cytosol)
   Genes: WP_084053973.1

56. Erythrose 4-phosphate dehydrogenase (E4PD), EC 1.2.1.72
   D-Erythrose 4-phosphate + H2O + NAD+ <=> 4-Phospho-D-erythronate + 2 H+ + NADH  (cytosol)
   Genes: WP_084052459.1

57. Erythronate 4-phosphate (4per) dehydrogenase (PERD), EC 1.1.1.290
   4-Phospho-D-erythronate + NAD+ <=> H+ + NADH + 2-Oxo-3-hydroxy-4-phosphobutanoate  (cytosol)

58. Glutathione oxidoreductase (GTHOr), EC 1.8.1.7
   Oxidized glutathione + H+ + NADPH <=> 2 Reduced glutathione + NADP+  (cytosol)
   Genes: WP_084054016.1

59. GTP cyclohydrolase I (GTPCI), EC 3.5.4.16
   GTP + H2O => 2-Amino-4-hydroxy-6-(erythro-1,2,3-trihydroxypropyl)dihydropteridine triphosphate + Formate + H+  (cytosol)
   Genes: WP_084052137.1

60. Dihydroneopterin triphosphate pyrophosphatase (DNTPPA), EC 3.6.1.67
   2-Amino-4-hydroxy-6-(erythro-1,2,3-trihydroxypropyl)dihydropteridine triphosphate + H2O => Dihydroneopterin monophosphate + H+ + Diphosphate  (cytosol)
   Genes: WP_084052649.1

61. Dihydroneopterin monophosphate dephosphorylase (DNMPPA), EC 3.6.1.-
   Dihydroneopterin monophosphate + H2O => Dihydroneopterin + Phosphate  (cytosol)
   Genes: WP_084052649.1

62. GTP cyclohydrolase II (25drapp) (GTPCII2), EC 3.5.4.25
   GTP + 3 H2O => 2,5-Diamino-6-(ribosylamino)-4-(3H)-pyrimidinone 5'-phosphate + Formate + 2 H+ + Diphosphate  (cytosol)
   Genes: WP_084053738.1

63. Diaminohydroxyphosphoribosylaminopryrimidine deaminase (25drapp) (DHPPDA2), EC 3.5.4.26
   2,5-Diamino-6-(ribosylamino)-4-(3H)-pyrimidinone 5'-phosphate + H+ + H2O => 5-Amino-6-(5'-phosphoribosylamino)uracil + Ammonium  (cytosol)
   Genes: WP_084053734.1

64. 5-amino-6-(5-phosphoribosylamino)uracil reductase (APRAUR), EC 1.1.1.193
   5-Amino-6-(5'-phosphoribosylamino)uracil + H+ + NADPH => 5-Amino-6-(5'-phosphoribitylamino)uracil + NADP+  (cytosol)
   Genes: WP_084053734.1

65. Pyrimidine phosphatase (PMDPHT), EC 3.1.3.-
   5-Amino-6-(5'-phosphoribitylamino)uracil + H2O => 4-(1-D-Ribitylamino)-5-aminouracil + Phosphate  (cytosol)

66. GTP diphosphokinase (GTPDPK), EC 2.7.6.5
   ATP + GTP => AMP + Guanosine 3'-diphosphate 5'-triphosphate + H+  (cytosol)
   Genes: WP_084054247.1

67. Guanosine 3'-diphosphate 5'-triphosphate 3'-diphosphatase (GDPTPDP), EC 3.1.7.2
   Guanosine 3'-diphosphate 5'-triphosphate + H2O => GTP + Diphosphate  (cytosol)

68. Hydroxyethylthiazole kinase (HETZK), EC 2.7.1.50
   4-Methyl-5-(2-hydroxyethyl)-thiazole + ATP => 4-Methyl-5-(2-phosphoethyl)-thiazole + ADP + H+  (cytosol)
   Genes: WP_084052793.1

69. Hydroxymethylpyrimidine kinase (ATP) (HMPK1), EC 2.7.1.49
   4-Amino-5-hydroxymethyl-2-methylpyrimidine + ATP => 4-Amino-2-methyl-5-phosphomethylpyrimidine + ADP + H+  (cytosol)
   Genes: WP_084052780.1 or WP_084052794.1

70. Isochorismate synthase (ICHORS), EC 5.4.4.2
   Chorismate <=> Isochorismate  (cytosol)
   Genes: WP_084052407.1

71. 3-methyl-2-oxobutanoate hydroxymethyltransferase (MOHMT), EC 2.1.2.11
   3-Methyl-2-oxobutanoate + H2O + 5,10-Methylenetetrahydrofolate => 2-Dehydropantoate + 5,6,7,8-Tetrahydrofolate  (cytosol)
   Genes: WP_084053597.1

72. 2-dehydropantoate 2-reductase (DPR), EC 1.1.1.169
   2-Dehydropantoate + H+ + NADPH => NADP+ + (R)-Pantoate  (cytosol)
   Genes: WP_084053432.1

73. NAD diphosphatase (NADDP), EC 3.6.1.9
   H2O + NAD+ => AMP + 2 H+ + NMN  (cytosol)
   Genes: WP_084051947.1

74. Nicotinamide-nucleotide adenylyltransferase (NMNAT), EC 2.7.7.18
   ATP + H+ + NMN => NAD+ + Diphosphate  (cytosol)

75. NAD kinase (NADK), EC 2.7.1.23
   ATP + NAD+ => ADP + H+ + NADP+  (cytosol)
   Genes: WP_084054107.1

76. NAD synthase (nh3) (NADS1), EC 6.3.1.5
   ATP + Deamino-NAD+ + Ammonium => AMP + H+ + NAD+ + Diphosphate  (cytosol)
   Genes: WP_084052791.1

77. Pyridoxamine kinase (PYDAMK), EC 2.7.1.35
   ATP + Pyridoxamine => ADP + H+ + Pyridoxamine 5'-phosphate  (cytosol)
   Genes: WP_084052780.1

78. Pyridoxamine 5'-phosphate oxidase (PYAM5PO), EC 1.4.3.5
   H2O + O2 + Pyridoxamine 5'-phosphate => Hydrogen peroxide + Ammonium + Pyridoxal 5'-phosphate  (cytosol)
   Genes: WP_084053012.1

79. Pyridoxal 5-phosphate phosphatase (PYDXPP), EC 3.1.3.74
   H2O + Pyridoxal 5'-phosphate => Phosphate + Pyridoxal  (cytosol)
   Genes: WP_084052467.1

80. Pyridoxal kinase (PYDXK), EC 2.7.1.35
   ATP + Pyridoxal => ADP + H+ + Pyridoxal 5'-phosphate  (cytosol)
   Genes: WP_084052780.1

81. O-succinylbenzoate-CoA synthase (SUCBZS), EC 4.2.1.113
   2-Succinyl-6-hydroxy-2,4-cyclohexadiene-1-carboxylate => H2O + O-Succinylbenzoate  (cytosol)
   Genes: WP_084052402.1

82. O-succinylbenzoate-CoA ligase (SUCBZL), EC 6.2.1.26
   ATP + CoA + O-Succinylbenzoate => AMP + Diphosphate + O-Succinylbenzoyl-CoA  (cytosol)
   Genes: WP_084052403.1

83. Naphthoate synthase (NPHS), EC 4.1.3.36
   O-Succinylbenzoyl-CoA => CoA + 1,4-Dihydroxy-2-naphthoate  (cytosol)
   Genes: WP_084052404.1